Organism: Kocuria marina subsp. indica. Proteins placed by automatic annotation (unreviewed entries).

Sub-pathway: XMP from IMP
Step 1 of 1: IMP dehydrogenase (EC 1.1.1.205). Genes: guaB (SAMN06296028_104104, A0A1X7CMK6)
  IMP + NAD(+) + H2O = XMP + NADH + H(+) [RHEA:11708]

Pathway: XMP biosynthesis via de novo pathway (purine metabolism) in Kocuria marina subsp. indica.
